# Caprolactam degradation - Pantoea dispersa
KEGG pathway pdip00930
Organism: Pantoea dispersa (Prokaryotes > Bacteria > Enterobacteria > Pantoea)
Genes are placed on KEGG's reference pathway by orthology. The organism may not use every step.
Only part of this genome's gene assignments is listed here.
Class: Metabolism > Xenobiotics biodegradation and metabolism

[Reactions]
* 5-Carboxy-2-pentenoyl-CoA => (3S)-3-Hydroxyadipyl-CoA. 5-Carboxy-2-pentenoyl-CoA + H2O <=> (3S)-3-Hydroxyadipyl-CoA (R06942, EC 4.2.1.17). Catalysed by 3-hydroxyacyl-CoA dehydrogenase / enoyl-CoA hydratase / 3-hydroxybutyryl-CoA epimerase: fadJ (KFZ74_06535); 3-hydroxyacyl-CoA dehydrogenase / enoyl-CoA hydratase / 3-hydroxybutyryl-CoA epimerase / enoyl-CoA isomerase: fadB (KFZ74_18605).
* (3S)-3-Hydroxyadipyl-CoA => 3-Oxoadipyl-CoA. (3S)-3-Hydroxyadipyl-CoA + NAD+ <=> 3-Oxoadipyl-CoA + NADH + H+ (R06941, EC 1.1.1.35). Catalysed by 3-hydroxyacyl-CoA dehydrogenase / enoyl-CoA hydratase / 3-hydroxybutyryl-CoA epimerase: fadJ; 3-hydroxyacyl-CoA dehydrogenase / enoyl-CoA hydratase / 3-hydroxybutyryl-CoA epimerase / enoyl-CoA isomerase: fadB.
* Cyclohexyl isocyanide => N-Cyclohexylformamide. N-Cyclohexylformamide <=> Cyclohexyl isocyanide + H2O (R05771, EC 4.2.1.103). Catalysed by cyclohexyl-isocyanide hydratase: KFZ74_20675.
